One subsystem of EMBL GEMs Micromonospora narathiwatensis DSM 45248, a genome-scale metabolic model of Micromonospora narathiwatensis DSM 45248: 109 reactions and 108 genes.
The model file names no subsystems; reactions are grouped by the subsystem or pathway that their identifiers have in BiGG, VMH, KEGG or MetaCyc, so a group may be only a fragment of its pathway.

1. 5'-deoxyadenosine nuclosidase
   5'-Deoxyadenosine + H2O => 5'-deoxyribose + Adenine  (cytosol)

2. 4-amino-4-deoxychorismate synthase, EC 2.6.1.85
   Chorismate + L-Glutamine => 4-amino-4-deoxychorismate + L-Glutamate  (cytosol)

3. 4-aminobenzoate synthase, EC 4.1.3.38
   4-amino-4-deoxychorismate => 4-Aminobenzoate + H+ + Pyruvate  (cytosol)
   Genes: WP_091198670.1

4. Dihydropteroate synthase, EC 2.5.1.15
   4-Aminobenzoate + 6-hydroxymethyl-dihydropterin pyrophosphate => Dihydropteroate + Diphosphate  (cytosol)
   Genes: WP_091199070.1 or WP_091200825.1

5. Dihydrofolate synthase, EC 6.3.2.17
   ATP + Dihydropteroate + L-Glutamate => ADP + 7,8-Dihydrofolate + H+ + Phosphate  (cytosol)
   Genes: WP_091197082.1

6. Dihydrofolate reductase, EC 1.5.1.3
   7,8-Dihydrofolate + H+ + Nicotinamide adenine dinucleotide phosphate - reduced <=> Nicotinamide adenine dinucleotide phosphate + 5,6,7,8-Tetrahydrofolate  (cytosol)

7. 1-deoxy-D-xylulose 5-phosphate synthase, EC 2.2.1.7
   Glyceraldehyde 3-phosphate + H+ + Pyruvate => CO2 + 1-deoxy-D-xylulose 5-phosphate  (cytosol)
   Genes: WP_091191082.1

8. 1-deoxy-D-xylulose reductoisomerase, EC 1.1.1.267
   1-deoxy-D-xylulose 5-phosphate + H+ + Nicotinamide adenine dinucleotide phosphate - reduced => 2-C-methyl-D-erythritol 4-phosphate + Nicotinamide adenine dinucleotide phosphate  (cytosol)
   Genes: WP_091190630.1

9. 2-C-methyl-D-erythritol 4-phosphate cytidylyltransferase, EC 2.7.7.60
   2-C-methyl-D-erythritol 4-phosphate + CTP + H+ => 4-(cytidine 5'-diphospho)-2-C-methyl-D-erythritol + Diphosphate  (cytosol)
   Genes: WP_091191391.1 or WP_091198848.1

10. 4-(cytidine 5'-diphospho)-2-C-methyl-D-erythritol kinase, EC 2.7.1.148
   4-(cytidine 5'-diphospho)-2-C-methyl-D-erythritol + ATP => 2-phospho-4-(cytidine 5'-diphospho)-2-C-methyl-D-erythritol + ADP + H+  (cytosol)
   Genes: WP_091200962.1

11. 2-C-methyl-D-erythritol 2,4-cyclodiphosphate synthase, EC 4.6.1.12
   2-phospho-4-(cytidine 5'-diphospho)-2-C-methyl-D-erythritol => 2-C-methyl-D-erythritol 2,4-cyclodiphosphate + CMP  (cytosol)
   Genes: WP_091198846.1

12. 2C-methyl-D-erythritol 2,4 cyclodiphosphate dehydratase
   2-C-methyl-D-erythritol 2,4-cyclodiphosphate + Nicotinamide adenine dinucleotide - reduced => 1-hydroxy-2-methyl-2-(E)-butenyl 4-diphosphate + H2O + Nicotinamide adenine dinucleotide  (cytosol)
   Genes: WP_091190638.1

13. 1-hydroxy-2-methyl-2-(E)-butenyl 4-diphosphate reductase (dmpp), EC 1.17.1.2
   H+ + 1-hydroxy-2-methyl-2-(E)-butenyl 4-diphosphate + Nicotinamide adenine dinucleotide - reduced => Dimethylallyl diphosphate + H2O + Nicotinamide adenine dinucleotide  (cytosol)
   Genes: WP_091195933.1 or WP_091201184.1 or WP_091202192.1

14. Dimethylallyltranstransferase, EC 2.5.1.1
   Dimethylallyl diphosphate + Isopentenyl diphosphate => Geranyl diphosphate + Diphosphate  (cytosol)
   Genes: WP_091192923.1 or WP_091200415.1 or WP_091202480.1

15. Geranyltranstransferase, EC 2.5.1.10
   Geranyl diphosphate + Isopentenyl diphosphate => Farnesyl diphosphate + Diphosphate  (cytosol)
   Genes: WP_091200415.1 or WP_091201144.1 or WP_091202809.1

16. Octaprenyl pyrophosphate synthase, EC 2.5.1.90
   Farnesyl diphosphate + 5 Isopentenyl diphosphate => All-trans-Octaprenyl diphosphate + 5 Diphosphate  (cytosol)
   Genes: WP_091202480.1

17. 1,4-dihydroxy-2-naphthoate octaprenyltransferase, EC 2.5.1.74
   1,4-Dihydroxy-2-naphthoate + H+ + All-trans-Octaprenyl diphosphate => 2-Demethylmenaquinol 8 + CO2 + Diphosphate  (cytosol)
   Genes: WP_091200294.1 and WP_091200297.1

18. S-adenosylmethione:2-demthylmenaquinole methyltransferase (menaquinone 8), EC 2.1.1.163
   2-Demethylmenaquinol 8 + S-Adenosyl-L-methionine => S-Adenosyl-L-homocysteine + H+ + Menaquinol 8  (cytosol)
   Genes: WP_091193755.1 or WP_091202672.1

19. Isopentenyl-diphosphate D-isomerase, EC 5.3.3.2
   Isopentenyl diphosphate <=> Dimethylallyl diphosphate  (cytosol)
   Genes: WP_091200156.1

20. 1-hydroxy-2-methyl-2-(E)-butenyl 4-diphosphate reductase (ipdp), EC 1.17.1.2
   H+ + 1-hydroxy-2-methyl-2-(E)-butenyl 4-diphosphate + Nicotinamide adenine dinucleotide - reduced => H2O + Isopentenyl diphosphate + Nicotinamide adenine dinucleotide  (cytosol)
   Genes: WP_091195933.1 or WP_091201184.1 or WP_091202192.1

21. Pyridoxine 5'-phosphate synthase
   1-deoxy-D-xylulose 5-phosphate + Nicotinamide adenine dinucleotide + O-Phospho-4-hydroxy-L-threonine => CO2 + H+ + 2 H2O + Nicotinamide adenine dinucleotide - reduced + Pyridoxine 5'-phosphate + Phosphate  (cytosol)

22. Pyridoxine 5'-phosphate oxidase, EC 1.4.3.5
   O2 + Pyridoxine 5'-phosphate => Hydrogen peroxide + Pyridoxal 5'-phosphate  (cytosol)
   Genes: WP_091200582.1

23. D-alanine transaminase
   D-Alanine + Pyridoxal 5'-phosphate => Pyridoxamine 5'-phosphate + Pyruvate  (cytosol)
   Genes: WP_091192546.1 or WP_091198196.1 or (WP_091192546.1 and WP_091198196.1)

24. Hypothetical enyme, EC 3.1.3.74
   H2O + Pyridoxamine 5'-phosphate => Phosphate + Pyridoxamine  (cytosol)
   Genes: WP_091195644.1

25. Pyridoxamine 5'-phosphate oxidase, EC 1.4.3.5
   H2O + O2 + Pyridoxamine 5'-phosphate => Hydrogen peroxide + Ammonium + Pyridoxal 5'-phosphate  (cytosol)
   Genes: WP_091200582.1

26. Alanine transaminase
   L-Alanine + Pyridoxal 5'-phosphate => Pyridoxamine 5'-phosphate + Pyruvate  (cytosol)
   Genes: WP_091192546.1 or WP_091198196.1 or (WP_091192546.1 and WP_091198196.1)

27. Pyridoxal 5-phosphate phosphatase, EC 3.1.3.74
   H2O + Pyridoxal 5'-phosphate => Phosphate + Pyridoxal  (cytosol)
   Genes: WP_091195644.1 or WP_091199621.1

28. Pyridoxal kinase, EC 2.7.1.35
   ATP + Pyridoxal => ADP + H+ + Pyridoxal 5'-phosphate  (cytosol)

29. Pyridoxine 5-phosphate phosphatase, EC 3.1.3.74
   H2O + Pyridoxine 5'-phosphate => Phosphate + Pyridoxine  (cytosol)
   Genes: WP_091195644.1 or WP_091199621.1

30. Thiazole phosphate synthesis
   ATP + L-Cysteine + 1-deoxy-D-xylulose 5-phosphate + L-Tyrosine => 4-Methyl-5-(2-phosphoethyl)-thiazole + L-Alanine + AMP + CO2 + H+ + H2O + Diphosphate + 4-Hydroxy-benzyl alcohol  (cytosol)
   Genes: WP_091198243.1 or WP_091198245.1 or WP_091198248.1

31. Thiamine-phosphate diphosphorylase, EC 2.5.1.3
   2-Methyl-4-amino-5-hydroxymethylpyrimidine diphosphate + 4-Methyl-5-(2-phosphoethyl)-thiazole + H+ => Diphosphate + Thiamin monophosphate  (cytosol)
   Genes: WP_091198241.1 or WP_091198251.1

32. Thiamine-phosphate kinase, EC 2.7.4.16
   ATP + Thiamin monophosphate => ADP + Thiamine diphosphate  (cytosol)
   Genes: WP_091190438.1

33. Thiamin pyrophosphatase, EC 3.6.1.15
   H2O + Thiamine diphosphate => H+ + Phosphate + Thiamin monophosphate  (cytosol)
   Genes: WP_091200769.1

34. Acidphosphatase, EC 3.1.3.2
   2 H2O + Thiamine diphosphate => H+ + 2 Phosphate + Thiamin  (cytosol)
   Genes: WP_091198565.1

35. Thiamine kinase, EC 2.7.1.89
   ATP + Thiamin => ADP + H+ + Thiamin monophosphate  (cytosol)

36. Gamma-glutamylcysteine synthetase, EC 6.3.2.2
   ATP + L-Cysteine + L-Glutamate => ADP + Gamma-L-Glutamyl-L-cysteine + H+ + Phosphate  (cytosol)
   Genes: WP_091192596.1

37. Glutathione synthetase, EC 6.3.2.3
   ATP + Gamma-L-Glutamyl-L-cysteine + Glycine => ADP + Reduced glutathione + H+ + Phosphate  (cytosol)

38. Glutathione oxidoreductase, EC 1.8.1.7
   Oxidized glutathione + H+ + Nicotinamide adenine dinucleotide phosphate - reduced <=> 2 Reduced glutathione + Nicotinamide adenine dinucleotide phosphate  (cytosol)

39. Glutamyl-tRNA synthetase, EC 6.1.1.24
   ATP + L-Glutamate + TRNA (Glu) => AMP + L-Glutamyl-tRNA(Glu) + Diphosphate  (cytosol)
   Genes: WP_091196659.1

40. Glutamyl-tRNA reductase, EC 1.2.1.70
   L-Glutamyl-tRNA(Glu) + H+ + Nicotinamide adenine dinucleotide phosphate - reduced => L-Glutamate 1-semialdehyde + Nicotinamide adenine dinucleotide phosphate + TRNA (Glu)  (cytosol)
   Genes: WP_091198557.1

41. Glutamate-1-semialdehyde aminotransferase, EC 5.4.3.8
   L-Glutamate 1-semialdehyde <=> 5-Amino-4-oxopentanoate  (cytosol)
   Genes: WP_091194864.1 or WP_091200268.1

42. Porphobilinogen synthase, EC 4.2.1.24
   2 5-Amino-4-oxopentanoate => H+ + 2 H2O + Porphobilinogen  (cytosol)
   Genes: WP_091198551.1

43. Hydroxymethylbilane synthase, EC 4.3.1.8
   H2O + 4 Porphobilinogen => Hydroxymethylbilane + 4 Ammonium  (cytosol)
   Genes: WP_091198555.1

44. Uroporphyrinogen-III synthase, EC 4.2.1.75
   Hydroxymethylbilane => H2O + Uroporphyrinogen III  (cytosol)
   Genes: WP_091198553.1

45. Uroporphyrinogen methyltransferase, EC 2.1.1.107
   2 S-Adenosyl-L-methionine + Uroporphyrinogen III => 2 S-Adenosyl-L-homocysteine + Dihydrosirohydrochlorin + H+  (cytosol)
   Genes: WP_091197197.1

46. Sirohydrochlorin dehydrogenase (NAD), EC 1.3.1.76
   Dihydrosirohydrochlorin + Nicotinamide adenine dinucleotide => H+ + Nicotinamide adenine dinucleotide - reduced + Sirohydrochlorin  (cytosol)
   Genes: WP_091197197.1

47. Sirohydrochlorin ferrochelatase, EC 4.99.1.4
   Fe2+ + Sirohydrochlorin => 3 H+ + Siroheme  (cytosol)
   Genes: WP_091197197.1

48. SHCHD3
   Dihydrosirohydrochlorin + Nicotinamide adenine dinucleotide => H+ + Nicotinamide adenine dinucleotide - reduced + Sirohydrochlorin 2  (cytosol)
   Genes: WP_091197197.1

49. Uroporphyrinogen decarboxylase (uroporphyrinogen III), EC 4.1.1.37
   4 H+ + Uroporphyrinogen III => 4 CO2 + Coproporphyrinogen III  (cytosol)
   Genes: WP_091191107.1

50. Coproporphyrinogen oxidase (O2 required), EC 1.3.3.3
   Coproporphyrinogen III + 2 H+ + O2 => 2 CO2 + 2 H2O + Protoporphyrinogen IX  (cytosol)
   Genes: WP_091196986.1

51. Protoporphyrinogen oxidase (aerobic), EC 1.3.3.4
   1.5 O2 + Protoporphyrinogen IX => 3 H2O + Protoporphyrin  (cytosol)
   Genes: WP_091191110.1 or WP_091196779.1 or WP_091197528.1

52. Ferrochelatase, EC 4.99.1.1
   Fe2+ + Protoporphyrin => 2 H+ + Protoheme  (cytosol)
   Genes: WP_091195647.1

53. O-Phospho-4-hydroxy-L-threonine:2-oxoglutarate aminotransferase, EC 2.6.1.52
   L-Glutamate + 2-Oxo-3-hydroxy-4-phosphobutanoate <=> 2-Oxoglutarate + O-Phospho-4-hydroxy-L-threonine  (cytosol)
   Genes: WP_091200579.1

54. 4-Hydroxy-L-threonine synthase, EC 4.2.3.1
   H2O + O-Phospho-4-hydroxy-L-threonine => 4-Hydroxy-L-threonine + Phosphate  (cytosol)
   Genes: WP_091197553.1

55. 4-Hydroxy-L-threonine kinase, EC 2.7.1
   4-Hydroxy-L-threonine + ATP => ADP + H+ + O-Phospho-4-hydroxy-L-threonine  (cytosol)

56. S-adenosylmethione:2-demethylmenaquinone methyltransferase
   2-Demethylmenaquinone 8 + S-Adenosyl-L-methionine => S-Adenosyl-L-homocysteine + H+ + Menaquinone 8  (cytosol)
   Genes: WP_091202672.1

57. 4-amino-2-methyl-5-phosphomethylpyrimidine synthetase
   5-amino-1-(5-phospho-D-ribosyl)imidazole + H2O => 4-Amino-2-methyl-5-phosphomethylpyrimidine + 2 Formate + 4 H+  (cytosol)
   Genes: WP_091198238.1

58. Phosphomethylpyrimidine kinase, EC 2.7.4.7
   4-Amino-2-methyl-5-phosphomethylpyrimidine + ATP => 2-Methyl-4-amino-5-hydroxymethylpyrimidine diphosphate + ADP  (cytosol)
   Genes: WP_091198241.1

59. 2-Methyl-4-amino-5-hydroxymethylpyrimidine diphosphatase
   2-Methyl-4-amino-5-hydroxymethylpyrimidine diphosphate + H2O => 4-Amino-2-methyl-5-phosphomethylpyrimidine + H+ + Phosphate  (cytosol)
   Genes: WP_091199619.1 or WP_091200769.1

60. 4-amino-2-methyl-5-phosphomethylpyrimidine synthetase
   5-amino-1-(5-phospho-D-ribosyl)imidazole + H2O + Nicotinamide adenine dinucleotide => 4-Amino-2-methyl-5-phosphomethylpyrimidine + 2 Formate + 3 H+ + Nicotinamide adenine dinucleotide - reduced  (cytosol)
   Genes: WP_091198238.1

61. Aspartate 1-decarboxylase, EC 4.1.1.15
   L-Aspartate + H+ => Beta-Alanine + CO2  (cytosol)
   Genes: WP_091193341.1 or WP_091199042.1

62. Pantothenate synthase, EC 6.3.2.1
   Beta-Alanine + ATP + (R)-Pantoate => AMP + H+ + (R)-Pantothenate + Diphosphate  (cytosol)
   Genes: WP_091199044.1

63. Pantothenate kinase, EC 2.7.1.33
   ATP + (R)-Pantothenate => D-4'-Phosphopantothenate + ADP + H+  (cytosol)
   Genes: WP_091198878.1

64. Phosphopantothenate-cysteine ligase, EC 6.3.2.5
   D-4'-Phosphopantothenate + CTP + L-Cysteine => N-((R)-4-Phosphopantothenoyl)-L-cysteine + CMP + H+ + Diphosphate  (cytosol)
   Genes: WP_091191709.1 or WP_091195585.1 or WP_091196571.1

65. Phosphopantothenoylcysteine decarboxylase, EC 4.1.1.36
   N-((R)-4-Phosphopantothenoyl)-L-cysteine + H+ => CO2 + Pantetheine 4'-phosphate  (cytosol)
   Genes: WP_091191709.1 or WP_091195585.1 or WP_091196571.1

66. Pantetheine-phosphate adenylyltransferase, EC 2.7.7.3
   ATP + H+ + Pantetheine 4'-phosphate => Dephospho-CoA + Diphosphate  (cytosol)
   Genes: WP_091190453.1

67. Dephospho-CoA kinase, EC 2.7.1.24
   ATP + Dephospho-CoA => ADP + Coenzyme A + H+  (cytosol)
   Genes: WP_091202450.1

68. L-aspartate oxidase, EC 1.5.99
   L-Aspartate + Fumarate => H+ + Iminoaspartate + Succinate  (cytosol)
   Genes: WP_091198882.1

69. Quinolinate synthase, EC 2.5.1.72
   Dihydroxyacetone phosphate + Iminoaspartate => 2 H2O + Phosphate + Quinolinate  (cytosol)
   Genes: WP_091202492.1

70. Nicotinate-nucleotide diphosphorylase (carboxylating), EC 2.4.2.19
   2 H+ + 5-Phospho-alpha-D-ribose 1-diphosphate + Quinolinate => CO2 + Nicotinate D-ribonucleotide + Diphosphate  (cytosol)
   Genes: WP_091198880.1

71. Biotin synthase (ala-L producing)
   L-Cysteine + Dethiobiotin => L-Alanine + Biotin + 2 H+  (cytosol)
   Genes: WP_091191201.1

72. Biotin synthase, EC 2.8.1.6
   Dethiobiotin + 2 Sulfur <=> Biotin + Hydrogen sulfide  (cytosol)
   Genes: WP_091191201.1

73. 3,4-Dihydroxy-2-butanone-4-phosphate synthase, EC 4.1.99.12
   D-Ribulose 5-phosphate => 3,4-dihydroxy-2-butanone 4-phosphate + Formate + H+  (cytosol)
   Genes: WP_091193246.1

74. Riboflavin synthase, EC 2.5.1.78
   4-(1-D-Ribitylamino)-5-aminouracil + 3,4-dihydroxy-2-butanone 4-phosphate => 6,7-Dimethyl-8-(1-D-ribityl)lumazine + 2 H2O + Phosphate  (cytosol)
   Genes: WP_091191732.1 and WP_091191735.1

75. Riboflavin synthase, EC 2.5.1.9
   2 6,7-Dimethyl-8-(1-D-ribityl)lumazine => 4-(1-D-Ribitylamino)-5-aminouracil + Riboflavin  (cytosol)
   Genes: WP_091191732.1 and WP_091191735.1

76. Riboflavin kinase, EC 2.7.1.26
   ATP + Riboflavin => ADP + FMN + H+  (cytosol)
   Genes: WP_091190767.1 or WP_091202099.1

77. FMN adenylyltransferase, EC 2.7.7.2
   ATP + FMN + H+ => Flavin adenine dinucleotide oxidized + Diphosphate  (cytosol)
   Genes: WP_091190767.1

78. FMN reductase, EC 1.5.1.42
   FMN + H+ + Nicotinamide adenine dinucleotide - reduced => Reduced FMN + Nicotinamide adenine dinucleotide  (cytosol)
   Genes: WP_091190667.1 or WP_091191800.1

79. FMN reductase, EC 1.5.1.39
   FMN + H+ + Nicotinamide adenine dinucleotide phosphate - reduced => Reduced FMN + Nicotinamide adenine dinucleotide phosphate  (cytosol)
   Genes: WP_091191800.1

80. 2 3 dihydroxybenzoylserine hydrolase
   2,3-dihydroxybenzoylserine + H2O => 2,3-Dihydroxybenzoate + H+ + L-Serine  (cytosol)

81. 2,3-dihydroxybenzoate adenylate synthase, EC 2.7.7.58
   2,3-Dihydroxybenzoate + ATP + H+ => (2,3-Dihydroxybenzoyl)adenylate + Diphosphate  (cytosol)
   Genes: WP_091195333.1

82. Enterochelin synthase
   3 (2,3-Dihydroxybenzoyl)adenylate + 3 L-seryl-AMP => 6 AMP + Enterochelin + 9 H+  (cytosol)
   Genes: WP_091191342.1 or WP_091194533.1

83. (L-seryl)adenylate synthase
   ATP + H+ + L-Serine <=> Diphosphate + L-seryl-AMP  (cytosol)
   Genes: WP_091193521.1

84. Erythrose 4-phosphate dehydrogenase, EC 1.2.1.72
   D-Erythrose 4-phosphate + H2O + Nicotinamide adenine dinucleotide <=> 4-Phospho-D-erythronate + 2 H+ + Nicotinamide adenine dinucleotide - reduced  (cytosol)

85. Erythronate 4-phosphate (4per) dehydrogenase, EC 1.1.1.290
   4-Phospho-D-erythronate + Nicotinamide adenine dinucleotide <=> H+ + Nicotinamide adenine dinucleotide - reduced + 2-Oxo-3-hydroxy-4-phosphobutanoate  (cytosol)

86. GDP diphosphokinase, EC 2.7.6.5
   ATP + GDP => AMP + H+ + Guanosine 3',5'-bis(diphosphate)  (cytosol)

87. Guanosine-3',5'-bis(diphosphate) 3'-diphosphatase, EC 3.1.7.2
   H2O + Guanosine 3',5'-bis(diphosphate) => GDP + Diphosphate  (cytosol)
   Genes: WP_091201207.1

88. Glutathione hydralase (periplasmic), EC 3.4.19, 3.4.19.13
   Reduced glutathione + H2O => Cys-Gly + L-Glutamate  (periplasm)

89. GTP cyclohydrolase I, EC 3.5.4.16
   GTP + H2O => 2-Amino-4-hydroxy-6-(erythro-1,2,3-trihydroxypropyl)dihydropteridine triphosphate + Formate + H+  (cytosol)
   Genes: WP_091192005.1 or WP_091199090.1

90. Dihydroneopterin triphosphate pyrophosphatase, EC 3.6.1.67
   2-Amino-4-hydroxy-6-(erythro-1,2,3-trihydroxypropyl)dihydropteridine triphosphate + H2O => Dihydroneopterin monophosphate + H+ + Diphosphate  (cytosol)
   Genes: WP_091194482.1 or WP_091195867.1 or WP_091202637.1 or WP_091202665.1

91. Dihydroneopterin monophosphate dephosphorylase, EC 3.6.1.-
   Dihydroneopterin monophosphate + H2O => Dihydroneopterin + Phosphate  (cytosol)
   Genes: WP_091190094.1 or WP_091195867.1 or WP_091199153.1 or WP_091202665.1

92. Dihydroneopterin aldolase reversible, EC 4.1.2.25
   Dihydroneopterin <=> 6-hydroxymethyl dihydropterin + Glycolaldehyde  (cytosol)
   Genes: WP_091199068.1

93. 6-hydroxymethyl-dihydropterin pyrophosphokinase, EC 2.7.6.3
   6-hydroxymethyl dihydropterin + ATP => 6-hydroxymethyl-dihydropterin pyrophosphate + AMP + H+  (cytosol)

94. GTP cyclohydrolase II (25drapp), EC 3.5.4.25
   GTP + 3 H2O => 2,5-Diamino-6-(ribosylamino)-4-(3H)-pyrimidinone 5'-phosphate + Formate + 2 H+ + Diphosphate  (cytosol)
   Genes: WP_091193246.1

95. Diaminohydroxyphosphoribosylaminopryrimidine deaminase (25drapp), EC 3.5.4.26
   2,5-Diamino-6-(ribosylamino)-4-(3H)-pyrimidinone 5'-phosphate + H+ + H2O => 5-Amino-6-(5'-phosphoribosylamino)uracil + Ammonium  (cytosol)
   Genes: WP_091191730.1

96. 5-amino-6-(5-phosphoribosylamino)uracil reductase, EC 1.1.1.193
   5-Amino-6-(5'-phosphoribosylamino)uracil + H+ + Nicotinamide adenine dinucleotide phosphate - reduced => 5-Amino-6-(5'-phosphoribitylamino)uracil + Nicotinamide adenine dinucleotide phosphate  (cytosol)
   Genes: WP_091191166.1 or WP_091191730.1

97. Pyrimidine phosphatase, EC 3.1.3.-
   5-Amino-6-(5'-phosphoribitylamino)uracil + H2O => 4-(1-D-Ribitylamino)-5-aminouracil + Phosphate  (cytosol)

98. GTP diphosphokinase, EC 2.7.6.5
   ATP + GTP => AMP + Guanosine 3'-diphosphate 5'-triphosphate + H+  (cytosol)
   Genes: WP_091191648.1 or WP_091191926.1

99. Guanosine 3'-diphosphate 5'-triphosphate 3'-diphosphatase, EC 3.1.7.2
   Guanosine 3'-diphosphate 5'-triphosphate + H2O => GTP + Diphosphate  (cytosol)
   Genes: WP_091201207.1

100. Hydroxymethylpyrimidine kinase (ATP), EC 2.7.1.49
   4-Amino-5-hydroxymethyl-2-methylpyrimidine + ATP => 4-Amino-2-methyl-5-phosphomethylpyrimidine + ADP + H+  (cytosol)
   Genes: WP_091198241.1

101. 3-methyl-2-oxobutanoate hydroxymethyltransferase, EC 2.1.2.11
   3-Methyl-2-oxobutanoate + H2O + 5,10-Methylenetetrahydrofolate => 2-Dehydropantoate + 5,6,7,8-Tetrahydrofolate  (cytosol)
   Genes: WP_091196522.1

102. 2-dehydropantoate 2-reductase, EC 1.1.1.169
   2-Dehydropantoate + H+ + Nicotinamide adenine dinucleotide phosphate - reduced => Nicotinamide adenine dinucleotide phosphate + (R)-Pantoate  (cytosol)
   Genes: WP_091190316.1 or WP_091201130.1

103. NAD diphosphatase, EC 3.6.1.9
   H2O + Nicotinamide adenine dinucleotide => AMP + 2 H+ + NMN  (cytosol)
   Genes: WP_091190247.1 or WP_091197863.1 or WP_091202741.1 or WP_091202915.1

104. NMN nucleosidase, EC 3.2.2.14
   H2O + NMN => H+ + Nicotinamide + Alpha-D-Ribose 5-phosphate  (cytosol)

105. Nicotinamidase, EC 3.5.1.19
   H2O + Nicotinamide => Nicotinate + Ammonium  (cytosol)
   Genes: WP_091201725.1

106. NAD kinase, EC 2.7.1.23
   ATP + Nicotinamide adenine dinucleotide => ADP + H+ + Nicotinamide adenine dinucleotide phosphate  (cytosol)
   Genes: WP_091191435.1 or WP_091191827.1

107. NAD synthase (nh3), EC 6.3.1.5
   ATP + Deamino-NAD+ + Ammonium => AMP + H+ + Nicotinamide adenine dinucleotide + Diphosphate  (cytosol)
   Genes: WP_091196471.1 or WP_091196518.1

108. Nmn hydrolysis, EC 3.1.3.5
   H2O + NMN => Phosphate + N Ribosylnicotinamide C11H15N2O5  (extracellular space)
   Genes: WP_091192007.1

109. Ribosylnicotinamide kinase, EC 2.7.1.22
   ATP + N Ribosylnicotinamide C11H15N2O5 => ADP + H+ + NMN  (cytosol)
   Genes: WP_091192540.1

Genes: WP_091199619.1, WP_091200769.1, WP_091197553.1, WP_091198670.1, WP_091192546.1, WP_091198196.1, WP_091193755.1, WP_091202672.1, WP_091198238.1, WP_091191166.1, WP_091191730.1, WP_091193341.1, WP_091199042.1, WP_091198882.1, WP_091191201.1, WP_091200962.1, WP_091196986.1, WP_091193246.1, WP_091195333.1, WP_091197082.1, WP_091200294.1, WP_091200297.1, WP_091199068.1, WP_091199070.1, WP_091200825.1, WP_091192923.1, WP_091200415.1, WP_091202480.1, WP_091195933.1, WP_091201184.1, WP_091202192.1, WP_091190094.1, WP_091195867.1, WP_091199153.1, WP_091202665.1, WP_091194482.1, WP_091202637.1, WP_091202450.1, WP_091190316.1, WP_091201130.1, WP_091190630.1, WP_091191082.1, WP_091191342.1, WP_091194533.1, WP_091195647.1, WP_091190767.1, WP_091190667.1, WP_091191800.1, WP_091194864.1, WP_091200268.1, WP_091201207.1, WP_091192596.1, WP_091198557.1, WP_091196659.1, WP_091201144.1, WP_091202809.1, WP_091192005.1, WP_091199090.1, WP_091191648.1, WP_091191926.1, WP_091198555.1, WP_091198241.1, WP_091195644.1, WP_091200156.1, WP_091190638.1, WP_091198846.1, WP_091191391.1, WP_091198848.1, WP_091196522.1, WP_091190247.1, WP_091197863.1, WP_091202741.1, WP_091202915.1, WP_091191435.1, WP_091191827.1, WP_091196471.1, WP_091196518.1, WP_091192007.1, WP_091201725.1, WP_091198880.1, WP_091200579.1, WP_091199044.1, WP_091200582.1, WP_091199621.1, WP_091198878.1, WP_091198551.1, WP_091191709.1, WP_091195585.1, WP_091196571.1, WP_091191110.1, WP_091196779.1, WP_091197528.1, WP_091190453.1, WP_091202492.1, WP_091202099.1, WP_091191732.1, WP_091191735.1, WP_091192540.1, WP_091193521.1, WP_091197197.1, WP_091198565.1, WP_091198243.1, WP_091198245.1, WP_091198248.1, WP_091190438.1, WP_091198251.1, WP_091198553.1, WP_091191107.1

Subsystem: Cofactor and Prosthetic Group Biosynthesis